AGORA2 Bacteroides caccae ERR2221107: Folate metabolism
Organism: Bacteroides caccae ERR2221107
23 reactions and 22 genes.

- chorismate + L-glutamine -> 4-amino-4-deoxychorismate + L-glutamate in the cytosol. 4-amino-4-deoxychorismate synthase (EC 2.6.1.85), encoded by (ERR2221107.contigs.RAST.CDS.1127 or ERR2221107.contigs.RAST.CDS.1455) or ERR2221107.contigs.RAST.CDS.1455 or ERR2221107.contigs.RAST.CDS.3801.
- 4-amino-4-deoxychorismate -> 4-Aminobenzoate + H+ + Pyruvate in the cytosol. 4-aminobenzoate synthase (EC 4.1.3.38), encoded by ERR2221107.contigs.RAST.CDS.3802.
- 2-Amino-4-hydroxy-6-hydroxymethyl-7,8-dihydropteridine + 4-Aminobenzoate -> Dihydropteroate + H2O in the cytosol. dihydropteroate synthase (EC 2.5.1.15), encoded by ERR2221107.contigs.RAST.CDS.2490.
- ATP + Dihydropteroate + L-glutamate -> ADP + 7,8-Dihydrofolate + H+ + phosphate in the cytosol. dihydrofolate synthase (EC 6.3.2.12), encoded by ERR2221107.contigs.RAST.CDS.1026 and ERR2221107.contigs.RAST.CDS.1026.
- 7,8-Dihydrofolate + NADP+ <-> Folate + NADPH in the cytosol. dihydrofolate reductase (EC 1.5.1.3), encoded by ERR2221107.contigs.RAST.CDS.3359 or ERR2221107.contigs.RAST.CDS.977 or ERR2221107.contigs.RAST.CDS.837.
- 7,8-Dihydrofolate + H+ + NADPH <-> NADP+ + 5,6,7,8-Tetrahydrofolate in the cytosol. Dihydrofolate Reductase (EC 1.5.1.3), encoded by ERR2221107.contigs.RAST.CDS.977 or ERR2221107.contigs.RAST.CDS.837 or ERR2221107.contigs.RAST.CDS.3359.
- ATP + L-glutamate + 5,6,7,8-Tetrahydrofolate -> ADP + H+ + phosphate + Tetrahydrofolyl-[Glu](2) in the cytosol. TetrahydrofolateL-glutamate gamma-ligase (ADP-forming) (EC 6.3.2.17), encoded by ERR2221107.contigs.RAST.CDS.1026 and ERR2221107.contigs.RAST.CDS.1026.
- ATP + Formate + 5,6,7,8-Tetrahydrofolate -> 10-Formyltetrahydrofolate + ADP + phosphate in the cytosol. Formate-Tetrahydrofolate Ligase (EC 6.3.2.17), encoded by ERR2221107.contigs.RAST.CDS.3745.
- 10-Formyltetrahydrofolate + ATP + 4 L-glutamate -> 10-formyltetrahydrofolate-[Glu](5) + ADP + 3 H2O + H+ + phosphate in the cytosol. Folylpolyglutamate Synthetase (10Fthf) (EC 6.3.2.17), encoded by ERR2221107.contigs.RAST.CDS.1026 and ERR2221107.contigs.RAST.CDS.1026.
- 10-Formyltetrahydrofolate + H2O -> Formate + H+ + 5,6,7,8-Tetrahydrofolate in the cytosol. formyltetrahydrofolate deformylase (EC 3.5.1.10), encoded by ERR2221107.contigs.RAST.CDS.470.
- H2O + 5,10-Methenyltetrahydrofolate <-> 10-Formyltetrahydrofolate + H+ in the cytosol. Methenyltetrahydrofolate Cyclohydrolase (EC 3.5.4.9), encoded by ERR2221107.contigs.RAST.CDS.3745 or (ERR2221107.contigs.RAST.CDS.1773 and ERR2221107.contigs.RAST.CDS.1773).
- 2-Amino-4-hydroxy-6-hydroxymethyl-7,8-dihydropteridine diphosphate + 4-Aminobenzoate -> Dihydropteroate + Diphosphate in the cytosol. dihydropteroate synthase (EC 2.5.1.15), encoded by ERR2221107.contigs.RAST.CDS.2490.
- 7,8-dihydroneopterin 3-triphosphate(4-) + 3 H2O -> Dihydroneopterin + 2 H+ + 3 phosphate in the cytosol. alkaline phosphatase (Dihydroneopterin) (EC 3.1.3.1), encoded by ERR2221107.contigs.RAST.CDS.1895 or ERR2221107.contigs.RAST.CDS.2283 or ERR2221107.contigs.RAST.CDS.2459.
- Dihydroneopterin -> 2-Amino-4-hydroxy-6-hydroxymethyl-7,8-dihydropteridine + glycolaldehyde in the cytosol. dihydroneopterin aldolase (EC 4.1.2.25), encoded by ERR2221107.contigs.RAST.CDS.1982.
- 2-Amino-4-hydroxy-6-hydroxymethyl-7,8-dihydropteridine + ATP -> 2-Amino-4-hydroxy-6-hydroxymethyl-7,8-dihydropteridine diphosphate + AMP + H+ in the cytosol. 2-amino-4-hydroxy-6-hydroxymethyldihydropteridine diphosphokinase (EC 2.7.6.3), encoded by ERR2221107.contigs.RAST.CDS.664 or ERR2221107.contigs.RAST.CDS.3790.
- meso-2,6-Diaminoheptanedioate + H2O + NADP+ <-> H+ + L-2-Amino-6-oxopimelate + NADPH + Ammonium in the cytosol. Meso-diaminopimelate D-dehydrogenase (EC 1.4.1.16), encoded by ERR2221107.contigs.RAST.CDS.595.
- 5-formyltetrahydrofolate(2-) + ATP -> ADP + 5,10-Methenyltetrahydrofolate + phosphate in the cytosol. 5-Formethyltetrahydrofolate Cyclo-Ligase (EC 6.3.3.2), encoded by ERR2221107.contigs.RAST.CDS.4499.
- 5,10-Methylenetetrahydrofolate + NADP+ <-> 5,10-Methenyltetrahydrofolate + NADPH in the cytosol. Methylenetetrahydrofolate Dehydrogenase (NADP) (EC 1.5.1.5), encoded by ERR2221107.contigs.RAST.CDS.1773 and ERR2221107.contigs.RAST.CDS.1773.
- 5-Methyltetrahydrofolate + NADP+ <-> 2 H+ + 5,10-Methylenetetrahydrofolate + NADPH in the cytosol. methylenetetrahydrofolate reductase NADPH2 (EC 1.5.1.20), encoded by ERR2221107.contigs.RAST.CDS.2385.
- GTP + H2O -> Formamidopyrimidine nucleoside triphosphate in the cytosol. GTP 7, 8-8, 9-Dihydrolase (EC 3.5.4.16), encoded by ERR2221107.contigs.RAST.CDS.4248.
- Formamidopyrimidine nucleoside triphosphate + H2O -> 2,5-Diaminopyrimidine nucleoside triphosphate + Formate + H+ in the cytosol. Formamidopyrimidine Nucleoside Triphosphate 7, 8-8, 9-Dihydrolase (EC 3.5.4.16), encoded by ERR2221107.contigs.RAST.CDS.4248.
- 2,5-Diaminopyrimidine nucleoside triphosphate -> 2,5-Diamino-6-(5-triphosphoryl-3,4-trihydroxy-2-oxopentyl)- amino-4-oxopyrimidine in the cytosol. GTP 7, 8-8, 9-Dihydrolase (EC 3.5.4.16), encoded by ERR2221107.contigs.RAST.CDS.4248.
- 7,8-dihydroneopterin 3-triphosphate(4-) + H2O -> 2,5-Diamino-6-(5-triphosphoryl-3,4-trihydroxy-2-oxopentyl)- amino-4-oxopyrimidine in the cytosol. 2-Amino-4-Hydroxy-6- (Erythro-1, 2, 3-Trihydroxypropyl) Dihydropteridine Triphosphate 7, 8-8, 9-Dihydrolase (EC 3.5.4.16), encoded by ERR2221107.contigs.RAST.CDS.4248.